Pathway: Pentose phosphate pathway - Ustilaginoidea virens
KEGG pathway uvi00030
Organism: Ustilaginoidea virens (Eukaryotes > Fungi > Ascomycetes > Sordariomycetes)
Derived from the reference map by orthology, which does not show that the pathway is active here.
Only part of this genome's gene assignments is listed here.
Class: Metabolism > Carbohydrate metabolism

Pentose phosphate pathway, oxidative phase, glucose-6P => ribulose-5P (module M00006, complete in this genome):
(1) beta-D-Glucose 6-phosphate => D-Glucono-1,5-lactone 6-phosphate. beta-D-Glucose 6-phosphate + NADP+ <=> D-Glucono-1,5-lactone 6-phosphate + NADPH + H+ (R02736, EC 1.1.1.363, 1.1.1.49). Catalysed by glucose-6-phosphate 1-dehydrogenase: UV8b_02656 (66063434). Alternatively: beta-D-Glucose 6-phosphate + NAD+ <=> D-Glucono-1,5-lactone 6-phosphate + NADH + H+ (R10907, EC 1.1.1.363). Catalysed by glucose-6-phosphate 1-dehydrogenase: UV8b_02656.
(2) D-Glucono-1,5-lactone 6-phosphate => 6-Phospho-D-gluconate. D-Glucono-1,5-lactone 6-phosphate + H2O <=> 6-Phospho-D-gluconate (R02035, EC 3.1.1.31). Catalysed by 6-phosphogluconolactonase: UV8b_03682 (66064460).
(3) 6-Phospho-D-gluconate => D-Ribulose 5-phosphate. 6-Phospho-D-gluconate + NADP+ <=> D-Ribulose 5-phosphate + CO2 + NADPH + H+ (R01528, EC 1.1.1.44). Catalysed by 6-phosphogluconate dehydrogenase: UV8b_02527 (66063305). Alternatively: 6-Phospho-D-gluconate + NAD+ <=> D-Ribulose 5-phosphate + CO2 + NADH + H+ (R10221, EC 1.1.1.343). Catalysed by 6-phosphogluconate dehydrogenase: UV8b_02527.

Pentose phosphate pathway, non-oxidative phase, fructose-6P => ribose-5P (module M00007, complete in this genome):
(1) D-Fructose 6-phosphate + D-Glyceraldehyde 3-phosphate <=> D-Erythrose 4-phosphate + D-Xylulose 5-phosphate (R01067, EC 2.2.1.1). Catalysed by transketolase: UV8b_04635 (66065413).
(2) D-Erythrose 4-phosphate + D-Fructose 6-phosphate <=> Sedoheptulose 7-phosphate + D-Glyceraldehyde 3-phosphate. Sedoheptulose 7-phosphate + D-Glyceraldehyde 3-phosphate <=> D-Erythrose 4-phosphate + D-Fructose 6-phosphate (R08575, EC 2.2.1.2). Catalysed by transaldolase: UV8b_05772 (66066549).
(3) Sedoheptulose 7-phosphate + D-Glyceraldehyde 3-phosphate <=> D-Ribose 5-phosphate + D-Xylulose 5-phosphate (R01641, EC 2.2.1.1). Catalysed by transketolase: UV8b_04635.
(4) D-Xylulose 5-phosphate <=> D-Ribulose 5-phosphate. Reaction R01529.
(5) D-Ribulose 5-phosphate <=> D-Ribose 5-phosphate. D-Ribose 5-phosphate <=> D-Ribulose 5-phosphate (R01056, EC 5.3.1.6). Catalysed by ribose 5-phosphate isomerase A: UV8b_00321 (66061099).

Pentose phosphate pathway (Pentose phosphate cycle) (module M00004, partly present):
(1) beta-D-Glucose 6-phosphate => D-Glucono-1,5-lactone 6-phosphate. Reaction R02736 (UV8b_02656), as in step 1 of module M00006. Alternatively: Reaction R10907 (UV8b_02656), as in step 1 of module M00006.
(2) D-Glucono-1,5-lactone 6-phosphate => 6-Phospho-D-gluconate. Reaction R02035 (UV8b_03682), as in step 2 of module M00006.
(3) 6-Phospho-D-gluconate => D-Ribulose 5-phosphate. Reaction R01528 (UV8b_02527), as in step 3 of module M00006. Alternatively: Reaction R10221 (UV8b_02527), as in step 3 of module M00006.
(4) D-Ribulose 5-phosphate <=> D-Xylulose 5-phosphate. Reaction R01529.
(5) From the product of step 3: D-Ribulose 5-phosphate <=> D-Ribose 5-phosphate. Reaction R01056 (UV8b_00321), as in step 5 of module M00007.
(6) D-Ribose 5-phosphate + D-Xylulose 5-phosphate <=> Sedoheptulose 7-phosphate + D-Glyceraldehyde 3-phosphate. Reaction R01641 (UV8b_04635), as in step 3 of module M00007.
(7) Sedoheptulose 7-phosphate + D-Glyceraldehyde 3-phosphate <=> D-Erythrose 4-phosphate + D-Fructose 6-phosphate. Reaction R08575 (UV8b_05772), as in step 2 of module M00007.
(8) D-Erythrose 4-phosphate + D-Xylulose 5-phosphate <=> D-Fructose 6-phosphate + D-Glyceraldehyde 3-phosphate. Reaction R01067 (UV8b_04635), as in step 1 of module M00007.
(9) D-Fructose 6-phosphate <=> alpha-D-Glucose 6-phosphate. alpha-D-Glucose 6-phosphate <=> D-Fructose 6-phosphate (R13199, EC 5.3.1.9). Catalysed by glucose-6-phosphate isomerase: UV8b_01012 (66061790).
(10) alpha-D-Glucose 6-phosphate <=> beta-D-Glucose 6-phosphate (R02739, EC 5.3.1.9). Catalysed by glucose-6-phosphate isomerase: UV8b_01012.

Formaldehyde assimilation, ribulose monophosphate pathway (module M00345, partly present):
(1) D-Ribulose 5-phosphate + Formaldehyde <=> D-arabino-Hex-3-ulose 6-phosphate. Reaction R05338.
(2) D-arabino-Hex-3-ulose 6-phosphate <=> D-Fructose 6-phosphate. Reaction R05339.
(3) D-Fructose 6-phosphate => D-Fructose 1,6-bisphosphate. ATP + D-Fructose 6-phosphate <=> ADP + D-Fructose 1,6-bisphosphate (R00756, EC 2.7.1.11). Catalysed by 6-phosphofructokinase 1: UV8b_02279 (66063057).
(4) D-Fructose 1,6-bisphosphate <=> D-Glyceraldehyde 3-phosphate. D-Fructose 1,6-bisphosphate <=> Glycerone phosphate + D-Glyceraldehyde 3-phosphate (R01068, EC 4.1.2.13). Catalysed by fructose-bisphosphate aldolase, class II: UV8b_00154 (66060932).

Further reactions:
D-Ribose 5-phosphate <=> 5-Phospho-alpha-D-ribose 1-diphosphate. ATP + D-Ribose 5-phosphate <=> AMP + 5-Phospho-alpha-D-ribose 1-diphosphate (R01049, EC 2.7.6.1). Catalysed by ribose-phosphate pyrophosphokinase: UV8b_00470 (66061248), UV8b_00728 (66061506), UV8b_06222 (66066999).
D-Xylulose 5-phosphate => D-Glyceraldehyde 3-phosphate. D-Xylulose 5-phosphate + Orthophosphate <=> Acetyl phosphate + D-Glyceraldehyde 3-phosphate + H2O (R01621, EC 4.1.2.9). Catalysed by xylulose-5-phosphate/fructose-6-phosphate phosphoketolase: UV8b_01390 (66062168).
D-Fructose 1,6-bisphosphate => D-Fructose 6-phosphate. D-Fructose 1,6-bisphosphate + H2O <=> D-Fructose 6-phosphate + Orthophosphate (R00762, EC 3.1.3.11). Catalysed by fructose-1,6-bisphosphatase I: UV8b_06210 (66066987).
alpha-D-Glucose 6-phosphate <=> beta-D-Fructose 6-phosphate (R02740, EC 5.3.1.9). Catalysed by glucose-6-phosphate isomerase: UV8b_01012.
D-Gluconic acid => 6-Phospho-D-gluconate. ATP + D-Gluconic acid <=> ADP + 6-Phospho-D-gluconate (R01737, EC 2.7.1.12). Catalysed by gluconokinase: UV8b_02628 (66063406).
D-Glucono-1,5-lactone => D-Gluconic acid. D-Glucono-1,5-lactone + H2O <=> D-Gluconic acid (R01519, EC 3.1.1.17). Catalysed by gluconolactonase: UV8b_05157 (66065935).
D-Ribose <=> D-Ribose 5-phosphate. ATP + D-Ribose <=> ADP + D-Ribose 5-phosphate (R01051, EC 2.7.1.15). Catalysed by ribokinase: UV8b_01210 (66061988).
alpha-D-Ribose 1-phosphate <=> D-Ribose 5-phosphate (R01057, EC 5.4.2.2). Catalysed by phosphoglucomutase: UV8b_02069 (66062847).
Deoxyribose <=> 2-Deoxy-D-ribose 5-phosphate. 2-Deoxy-D-ribose 5-phosphate + ADP <=> Deoxyribose + ATP (R02750, EC 2.7.1.15). Catalysed by ribokinase: UV8b_01210.

Modules complete in this genome:
PRPP biosynthesis, ribose-5P => PRPP (M00005)
Pentose phosphate pathway, oxidative phase, glucose-6P => ribulose-5P (M00006)
Pentose phosphate pathway, non-oxidative phase, fructose-6P => ribose-5P (M00007)
